Valine, leucine and isoleucine degradation in Mycobacterium marseillense
Subsystem of 701042.4 (emmamglass/ProbioticsAndWomensHealth), a genome-scale metabolic model of Mycobacterium marseillense. It holds 21 reactions and 134 genes.
The model file names no subsystems; reactions are grouped by the subsystem or pathway that their identifiers have in BiGG, VMH, KEGG or MetaCyc, so a group may be only a fragment of its pathway.
Gene identifiers with a prefix, such as mmal:CKJ54_01270, appear to be sequence matches in KEGG and can belong to other species.

1. Isovaleryl-Coa Dehydrogenase, EC 1.3.8.4, 1.3.99.10, 1.3.99.3
   Isovaleryl-CoA + FAD <=> Dimethylacryloyl-CoA + FADH2  (cytosol)
   Genes: mmal:CKJ54_01270 or rin:ACS15_4403 or mmi:MMAR_3982 or mmal:CKJ54_22370 or mmal:CKJ54_10525 or rha:RHA1_ro10306 or cuh:BJN34_31060 or reh:H16_B0722 or psey:GU243_03785 or mit:OCO_13750 or mmal:CKJ54_17930 or mmal:CKJ54_00155 or rpa:RPA1710 or rpe:RPE_3823 or rpd:RPD_4007 or mmal:CKJ54_18375 or mtuc:J113_21320 or mmal:CKJ54_10545 or mmal:CKJ54_04770 or mmal:CKJ54_23125 or rpc:RPC_2197 or err:DVR09_05375 or mmal:CKJ54_03855 or eke:EK0264_09235 or rpa:RPA4798 or mmal:CKJ54_13035 or fre:Franean1_4497 or psee:FRP1_20730 or fal:FRAAL2621 or rpa:RPA1709 or reu:Reut_B3835 or brk:CWS35_35550 or rpt:Rpal_1908 or mmal:CKJ54_01050 or hru:Halru_1330 or rca:Rcas_1889 or mmal:CKJ54_00695 or mmal:CKJ54_18420 or dit:C3V38_08715 or mmal:CKJ54_23690

2. Enoyl-Coa Hydratase, 3-Hydroxyisovaleryl-Coa Forming, EC 4.2.1.17
   H2O + Dimethylacryloyl-CoA <=> 3-Hydroxyisovaleryl-CoA  (cytosol)
   Genes: mcht:MCHIJ_42380 or mmal:CKJ54_12780 or mmal:CKJ54_05790 or mmal:CKJ54_08380 or mmal:CKJ54_15700 or mmal:CKJ54_02690 or mmal:CKJ54_20895 or mmal:CKJ54_13205 or mmal:CKJ54_20885 or dex:HWD60_13890 or sdf:ACG33_12435 or mmal:CKJ54_01185 or mmal:CKJ54_03765 or mmal:CKJ54_15915 or mmal:CKJ54_05355 or dih:G7047_23800 or mmal:CKJ54_04445 or mmal:CKJ54_16535 or mmal:CKJ54_02815 or mmal:CKJ54_14460 or mye:AB431_01850 or mmal:CKJ54_12635 or mmal:CKJ54_08285 or mmal:CKJ54_12655 or mye:AB431_14425 or mmal:CKJ54_23205 or nca:Noca_0802 or mmal:CKJ54_21820 or mmal:CKJ54_03620 or mmal:CKJ54_06980 or mmal:CKJ54_05360 or mmal:CKJ54_04750 or mmal:CKJ54_11665 or mmal:CKJ54_07475 or mmal:CKJ54_17715 or mmal:CKJ54_02520 or mmal:CKJ54_21080 or mmal:CKJ54_04220 or mmal:CKJ54_17920

3. Beta-Methylcrotonyl-Coa Carboxylase, EC 6.4.1.4
   ATP + H2CO3 + Dimethylacryloyl-CoA => 3-Methylglutaconyl-CoA + ADP + Phosphate + H+  (cytosol)
   Genes: pbf:CFX0092_A2467 or mmal:CKJ54_07435

4. (S)-3-Hydroxyisobutyryl-CoA hydro-lyase, EC 4.2.1.17
   Methacrylyl-CoA + H2O <=> (S)-3-Hydroxyisobutyryl-CoA  (cytosol)
   Genes: mcht:MCHIJ_42380 or mmal:CKJ54_12780 or mmal:CKJ54_05790 or mmal:CKJ54_08380 or mmal:CKJ54_15700 or mmal:CKJ54_02690 or mmal:CKJ54_20895 or mmal:CKJ54_13205 or mmal:CKJ54_20885 or dex:HWD60_13890 or sdf:ACG33_12435 or mmal:CKJ54_01185 or mmal:CKJ54_03765 or mmal:CKJ54_15915 or mmal:CKJ54_05355 or dih:G7047_23800 or mmal:CKJ54_04445 or mmal:CKJ54_16535 or mmal:CKJ54_02815 or mmal:CKJ54_14460 or mye:AB431_01850 or mmal:CKJ54_12635 or mmal:CKJ54_08285 or mmal:CKJ54_12655 or mye:AB431_14425 or mmal:CKJ54_23205 or nca:Noca_0802 or mmal:CKJ54_21820 or mmal:CKJ54_03620 or mmal:CKJ54_06980 or mmal:CKJ54_05360 or mmal:CKJ54_04750 or mmal:CKJ54_11665 or mmal:CKJ54_07475 or mmal:CKJ54_17715 or mmal:CKJ54_02520 or mmal:CKJ54_21080 or mmal:CKJ54_04220 or mmal:CKJ54_17920

5. Unsaturated Acyl-Coa Hydratase, EC 4.2.1.17
   2-methyl-3-hydroxy-butyryl-CoA <=> Tiglyl-CoA + H2O  (cytosol)
   Genes: mcht:MCHIJ_42380 or mmal:CKJ54_12780 or mmal:CKJ54_05790 or mmal:CKJ54_08380 or mmal:CKJ54_15700 or mmal:CKJ54_02690 or mmal:CKJ54_20895 or mmal:CKJ54_13205 or mmal:CKJ54_20885 or dex:HWD60_13890 or sdf:ACG33_12435 or mmal:CKJ54_01185 or mmal:CKJ54_03765 or mmal:CKJ54_15915 or mmal:CKJ54_05355 or dih:G7047_23800 or mmal:CKJ54_04445 or mmal:CKJ54_16535 or mmal:CKJ54_02815 or mmal:CKJ54_14460 or mye:AB431_01850 or mmal:CKJ54_12635 or mmal:CKJ54_08285 or mmal:CKJ54_12655 or mye:AB431_14425 or mmal:CKJ54_23205 or nca:Noca_0802 or mmal:CKJ54_21820 or mmal:CKJ54_03620 or mmal:CKJ54_06980 or mmal:CKJ54_05360 or mmal:CKJ54_04750 or mmal:CKJ54_11665 or mmal:CKJ54_07475 or mmal:CKJ54_17715 or mmal:CKJ54_02520 or mmal:CKJ54_21080 or mmal:CKJ54_04220 or mmal:CKJ54_17920

6. 3-Hydroxy-2-methylpropanoate:NAD+ oxidoreductase, EC 1.1.1.31, 1.1.1.35
   (2R)-3-hydroxy-2-methylpropanoate + NAD <=> (2S)-2-methyl-3-oxopropanoate + NADH + H+  (cytosol)
   Genes: blut:EW640_11700 or mmal:CKJ54_03910 or mmal:CKJ54_20535 or myo:OEM_07900 or mpa:MAP_0604 or mmal:CKJ54_04220 or mcb:Mycch_0903

7. Methylmalonate-Semialdehyde Dehydrogenase (Acylating), EC 1.2.1.27
   NAD + CoA + (2S)-2-methyl-3-oxopropanoate <=> NADH + CO2 + Propionyl-CoA  (cytosol)
   Genes: mmal:CKJ54_20525

8. Acetyl-Coa C-Acyltransferase, EC 2.3.1.16, 2.3.1.9
   2-Methylacetoacetyl-CoA + CoA <=> Acetyl-CoA + Propionyl-CoA  (cytosol)
   Genes: taq:TO73_1018 or mmal:CKJ54_09190 or mmal:CKJ54_19175 or mmal:CKJ54_03630 or mmal:CKJ54_05750 or mmal:CKJ54_16495 or mmal:CKJ54_03865

9. Propionyl-Coa Carboxylase, EC 6.4.1.3
   ATP + Propionyl-CoA + H2CO3 => D-methylmalonyl-CoA + ADP + Phosphate + H+  (cytosol)
   Genes: rbm:TEF_07015 or mmal:CKJ54_09715 or mmal:CKJ54_19670 or mmal:CKJ54_04760 or mit:OCO_23190 or mmal:CKJ54_07440 or cpg:CP316_10075 or mmal:CKJ54_19645

10. Methylmalonyl-Coa Epimerase, EC 5.1.99.1
   L-methylmalonyl-CoA <=> D-methylmalonyl-CoA  (cytosol)
   Genes: mmal:CKJ54_06785 or mmal:CKJ54_11110

11. (R)-Methylmalonyl-Coa Coa-Carbonylmutase, EC 5.4.99.2
   L-methylmalonyl-CoA <=> Succinyl-CoA  (cytosol)
   Genes: lis:LIL_20263 or mmal:CKJ54_14325 or mmal:CKJ54_03555 or mmal:CKJ54_14320 or mmal:CKJ54_03560

12. (2S,3S)-3-hydroxy-2-methylbutanoyl-CoA:NAD+ oxidoreductase, EC 1.1.1.178, 1.1.1.35
   NAD + 2-methyl-3-hydroxy-butyryl-CoA <=> NADH + H+ + 2-Methylacetoacetyl-CoA  (cytosol)
   Genes: sale:EPH95_16455 or vig:BKP57_16440 or mmal:CKJ54_04220

13. Valine Transaminase, EC 2.6.1.42, 2.6.1.6
   2-Oxoglutarate + L-Valine <=> L-Glutamate + 3-Methyl-2-oxobutanoate  (cytosol)
   Genes: mmal:CKJ54_10010

14. Isoleucine Transaminase, EC 2.6.1.42
   L-Isoleucine + 2-Oxoglutarate <=> L-Glutamate + 3MOP  (cytosol)
   Genes: mmal:CKJ54_10010

15. BRANCHED-CHAINAMINOTRANSFERLEU-RXN, EC 2.6.1.42, 2.6.1.6, 2.6.1.67
   L-Leucine + 2-Oxoglutarate <=> L-Glutamate + 4MOP  (cytosol)
   Genes: mmal:CKJ54_10010

16. L-3-Amino-isobutanoate:2-oxoglutarate aminotransferase, EC 2.6.1.22
   L-3-Amino-isobutyrate + 2-Oxoglutarate <=> L-Glutamate + 3-Oxo-2-methylpropanoate  (cytosol)
   Genes: mmal:CKJ54_15405

17. (S)-Methylmalonate semialdehyde:NAD+ oxidoreductase, EC 1.2.1.3
   3-Oxo-2-methylpropanoate + H2O + NAD <=> Methylmalonate + NADH + 2 H+  (cytosol)
   Genes: mit:OCO_33880 or sld:T261_0279 or mmal:CKJ54_07260 or mmal:CKJ54_08205 or bph:Bphy_4700 or mft:XA26_02710 or mmal:CKJ54_04045 or mmal:CKJ54_19715 or mmal:CKJ54_09500 or mia:OCU_13130 or mmal:CKJ54_06070 or bxe:Bxe_A0172 or mmal:CKJ54_23705 or mmal:CKJ54_24015 or mmal:CKJ54_23180 or mmal:CKJ54_02960 or mmal:CKJ54_05745 or mmal:CKJ54_08065

18. 3-methyl-2-oxobutanoate dehydrogenase, 4-Methyl-2-oxopentanoate transforming, EC 1.2.4.4
   4MOP + TPP + H+ <=> 3-Methyl-1-hydroxybutyl-TPP + CO2  (cytosol)
   Genes: sta:STHERM_c19760 or mrh:MycrhN_0137

19. 3-methyl-2-oxobutanoate dehydrogenase, 3-Methyl-2-oxopentanoate transforming, EC 1.2.4.4
   TPP + H+ + 3MOP <=> 2-Methyl-1-hydroxybutyl-TPP + CO2  (cytosol)
   Genes: sta:STHERM_c19760 or mrh:MycrhN_0137

20. 3-methyl-2-oxobutanoate dehydrogenase, EC 1.2.4.4
   TPP + H+ + 3-Methyl-2-oxobutanoate <=> CO2 + 2-Methyl-1-hydroxypropyl-TPP  (cytosol)
   Genes: sta:STHERM_c19760 or mrh:MycrhN_0137

21. 3-methyl-2-oxobutanoate dehydrogenase, 2-Methyl-1-hydroxypropyl-ThPP transforming, EC 1.2.4.4
   2-Methyl-1-hydroxypropyl-TPP + Lipoamide <=> TPP + S-(2-Methylpropionyl)-dihydrolipoamide  (cytosol)
   Genes: sta:STHERM_c19760 or mrh:MycrhN_0137